Gemmobacter-aquarius (paromita98/RECONSTRUCTION-OF-GENOME-SCALE-METABOLIC-MODEL): 2-deoxy-D-ribose degradation II
Organism: Paragemmobacter aquarius
4 reactions and 4 genes.

1. Acetyl-CoA:acetyl-CoA C-acetyltransferase (rxn00178_c0), EC 2.3.1.9
   2 Acetyl-CoA ⇌ CoA + Acetoacetyl-CoA  (cytosol)
   Genes: NZ_CP028918_1_103069_101873 or NZ_CP028918_1_300559_301755 or NZ_CP028918_1_3120854_3119691 or NZ_CP028918_1_3271499_3272707

2. butanoyl-CoA:acetyl-CoA C-butanoyltransferase (rxn00874_c0), EC 2.3.1.9, 2.3.1.16
   Acetyl-CoA + Butyryl-CoA ⇌ CoA + 3-Oxohexanoyl-CoA  (cytosol)

3. Acetoacetate:CoA ligase (AMP-forming) (rxn00988_c0), EC 6.2.1.16
   ATP + CoA + Acetoacetate → PPi + H+ + AMP + Acetoacetyl-CoA  (cytosol)

4. ATP:(R)-glycerate 2-phosphotransferase (rxn08647_c0), EC 2.7.1.165
   ATP + Glycerate → H+ + ADP + 2-Phospho-D-glycerate  (cytosol)